# Bostr.29827s0278 targets (part 1 of 2)

Organism: Boechera stricta
Source: PlantRegMap
Method: promoter scan with the factor's binding motif, no further support

Genes with the motif in their promoter (1766):
Bostr.0124s0006, Bostr.0124s0022, Bostr.0124s0043, Bostr.0124s0067, Bostr.0124s0080, Bostr.0124s0088, Bostr.0124s0089, Bostr.0124s0100, Bostr.0124s0101, Bostr.0124s0110, Bostr.0124s0112, Bostr.0124s0118, Bostr.0124s0134, Bostr.0124s0155, Bostr.0124s0157, Bostr.0124s0165, Bostr.0124s0176, Bostr.0142s0003, Bostr.0221s0001, Bostr.0556s0010, Bostr.0556s0013, Bostr.0556s0056, Bostr.0556s0065, Bostr.0556s0069, Bostr.0556s0089,
Bostr.0556s0098, Bostr.0556s0104, Bostr.0556s0133, Bostr.0556s0145, Bostr.0556s0154, Bostr.0556s0168, Bostr.0556s0197, Bostr.0556s0206, Bostr.0556s0207, Bostr.0556s0223, Bostr.0556s0272, Bostr.0556s0317, Bostr.0556s0380, Bostr.0556s0381, Bostr.0556s0390, Bostr.0556s0397, Bostr.0556s0411, Bostr.0556s0415, Bostr.0556s0432, Bostr.0556s0479, Bostr.0556s0524, Bostr.0556s0579, Bostr.0556s0581, Bostr.0556s0591, Bostr.0556s0668,
Bostr.0556s0683, Bostr.0556s0685, Bostr.0556s0686, Bostr.0556s0699, Bostr.0556s0714, Bostr.0556s0726, Bostr.0556s0727, Bostr.0556s0784, Bostr.0568s0023, Bostr.0568s0026, Bostr.0568s0036, Bostr.0568s0056, Bostr.0568s0057, Bostr.0568s0060, Bostr.0568s0061, Bostr.0568s0063, Bostr.0568s0073, Bostr.0568s0097, Bostr.0568s0107, Bostr.0568s0108, Bostr.0568s0116, Bostr.0568s0125, Bostr.0568s0131, Bostr.0568s0132, Bostr.0568s0137,
Bostr.0568s0142, Bostr.0568s0146, Bostr.0568s0160, Bostr.0568s0166, Bostr.0568s0179, Bostr.0568s0297, Bostr.0568s0359, Bostr.0568s0370, Bostr.0568s0389, Bostr.0568s0409, Bostr.0568s0472, Bostr.0568s0475, Bostr.0568s0499, Bostr.0568s0518, Bostr.0568s0537, Bostr.0568s0550, Bostr.0568s0573, Bostr.0597s0009, Bostr.0597s0024, Bostr.0597s0064, Bostr.0597s0070, Bostr.0597s0090, Bostr.0597s0104, Bostr.0597s0161, Bostr.0597s0189,
Bostr.0597s0191, Bostr.0597s0195, Bostr.0597s0200, Bostr.0597s0207, Bostr.0597s0209, Bostr.0597s0210, Bostr.0697s0007, Bostr.0697s0037, Bostr.0697s0116, Bostr.0697s0119, Bostr.10040s0098, Bostr.10040s0100, Bostr.10040s0126, Bostr.10040s0130, Bostr.10040s0135, Bostr.10040s0198, Bostr.10040s0201, Bostr.10040s0204, Bostr.10040s0236, Bostr.10040s0238, Bostr.10040s0249, Bostr.10040s0264, Bostr.10040s0269, Bostr.10040s0273, Bostr.10040s0291,
Bostr.10040s0302, Bostr.10040s0349, Bostr.10064s0009, Bostr.10064s0014, Bostr.10064s0016, Bostr.10064s0045, Bostr.10064s0052, Bostr.10064s0069, Bostr.10089s0006, Bostr.10089s0035, Bostr.10089s0036, Bostr.10180s0001, Bostr.10199s0011, Bostr.10199s0036, Bostr.10199s0066, Bostr.10199s0105, Bostr.10199s0112, Bostr.10199s0125, Bostr.10199s0157, Bostr.10199s0159, Bostr.10273s0017, Bostr.10273s0025, Bostr.10273s0057, Bostr.10273s0078, Bostr.10273s0100,
Bostr.10273s0103, Bostr.10273s0109, Bostr.10273s0136, Bostr.10273s0137, Bostr.10273s0138, Bostr.10273s0152, Bostr.10273s0171, Bostr.10273s0175, Bostr.10273s0205, Bostr.10273s0206, Bostr.10273s0216, Bostr.10273s0225, Bostr.10273s0242, Bostr.10273s0270, Bostr.10273s0281, Bostr.10273s0289, Bostr.10273s0343, Bostr.10273s0368, Bostr.10273s0383, Bostr.10273s0390, Bostr.10273s0437, Bostr.10273s0478, Bostr.10323s0001, Bostr.10399s0001, Bostr.1040s0011,
Bostr.1040s0014, Bostr.1040s0015, Bostr.1040s0040, Bostr.1040s0076, Bostr.1040s0082, Bostr.1040s0083, Bostr.10479s0001, Bostr.10689s0011, Bostr.10689s0023, Bostr.10689s0027, Bostr.10689s0047, Bostr.10689s0056, Bostr.10689s0058, Bostr.10689s0059, Bostr.10689s0060, Bostr.10689s0073, Bostr.10689s0080, Bostr.10689s0111, Bostr.10689s0114, Bostr.10689s0115, Bostr.10689s0117, Bostr.10689s0120, Bostr.10689s0133, Bostr.10689s0134, Bostr.11488s0001,
Bostr.11488s0006, Bostr.11568s0004, Bostr.11568s0031, Bostr.11568s0032, Bostr.11585s0001, Bostr.11774s0004, Bostr.11793s0068, Bostr.11793s0107, Bostr.11793s0119, Bostr.12302s0031, Bostr.12302s0032, Bostr.12302s0054, Bostr.12302s0063, Bostr.12302s0070, Bostr.12302s0089, Bostr.12302s0090, Bostr.12302s0097, Bostr.12302s0124, Bostr.12302s0146, Bostr.12302s0150, Bostr.12302s0152, Bostr.12302s0154, Bostr.12302s0165, Bostr.12433s0001, Bostr.12550s0002,
Bostr.12587s0002, Bostr.12587s0004, Bostr.12645s0004, Bostr.12659s0002, Bostr.12659s0004, Bostr.12659s0071, Bostr.12659s0073, Bostr.12659s0075, Bostr.12659s0085, Bostr.12659s0093, Bostr.12659s0109, Bostr.12659s0119, Bostr.12659s0141, Bostr.12659s0155, Bostr.12659s0159, Bostr.12659s0182, Bostr.12659s0214, Bostr.12659s0243, Bostr.12659s0257, Bostr.12659s0263, Bostr.12659s0273, Bostr.12659s0282, Bostr.12659s0287, Bostr.12659s0332, Bostr.12659s0338,
Bostr.12659s0346, Bostr.12659s0359, Bostr.12659s0428, Bostr.12722s0011, Bostr.12722s0026, Bostr.12722s0031, Bostr.13083s0004, Bostr.13083s0014, Bostr.13083s0016, Bostr.13083s0023, Bostr.13083s0039, Bostr.13083s0056, Bostr.13083s0057, Bostr.13128s0001, Bostr.13129s0004, Bostr.13129s0019, Bostr.13129s0022, Bostr.13129s0042, Bostr.13129s0053, Bostr.13129s0061, Bostr.13129s0062, Bostr.13129s0063, Bostr.13129s0071, Bostr.13129s0106, Bostr.13129s0127,
Bostr.13129s0137, Bostr.13129s0157, Bostr.13129s0177, Bostr.13129s0189, Bostr.13129s0192, Bostr.13129s0208, Bostr.13129s0215, Bostr.13129s0230, Bostr.13129s0272, Bostr.13129s0286, Bostr.13129s0320, Bostr.13129s0322, Bostr.13129s0336, Bostr.13129s0338, Bostr.13129s0339, Bostr.13129s0356, Bostr.13129s0407, Bostr.13129s0408, Bostr.13129s0409, Bostr.13129s0413, Bostr.13129s0438, Bostr.13129s0440, Bostr.13129s0444, Bostr.13129s0445, Bostr.13129s0481,
Bostr.13129s0500, Bostr.13158s0001, Bostr.13158s0002, Bostr.13158s0005, Bostr.13158s0008, Bostr.13158s0017, Bostr.13158s0018, Bostr.13158s0028, Bostr.13158s0059, Bostr.13158s0065, Bostr.13158s0078, Bostr.13158s0089, Bostr.13158s0091, Bostr.13158s0097, Bostr.13158s0163, Bostr.13158s0172, Bostr.13158s0175, Bostr.13158s0176, Bostr.13158s0224, Bostr.13158s0240, Bostr.13158s0245, Bostr.13158s0287, Bostr.13158s0318, Bostr.13158s0338, Bostr.13158s0339,
Bostr.13158s0342, Bostr.13158s0343, Bostr.13158s0350, Bostr.13158s0355, Bostr.13158s0357, Bostr.13158s0361, Bostr.13175s0015, Bostr.13175s0022, Bostr.13175s0024, Bostr.13175s0072, Bostr.13208s0001, Bostr.13208s0002, Bostr.13208s0009, Bostr.13208s0012, Bostr.13208s0060, Bostr.13404s0073, Bostr.13404s0078, Bostr.13404s0081, Bostr.13671s0003, Bostr.13671s0009, Bostr.13671s0015, Bostr.13671s0027, Bostr.13671s0053, Bostr.13671s0088, Bostr.13671s0104,
Bostr.13671s0110, Bostr.13671s0128, Bostr.13671s0136, Bostr.13671s0139, Bostr.13671s0165, Bostr.13671s0166, Bostr.13671s0183, Bostr.13671s0185, Bostr.13671s0194, Bostr.13671s0246, Bostr.13671s0256, Bostr.13671s0258, Bostr.13671s0261, Bostr.13671s0265, Bostr.13671s0295, Bostr.13671s0297, Bostr.13671s0303, Bostr.13671s0304, Bostr.13671s0305, Bostr.13671s0316, Bostr.13671s0344, Bostr.13671s0346, Bostr.13671s0352, Bostr.13671s0359, Bostr.13671s0385,
Bostr.13671s0441, Bostr.13671s0489, Bostr.13839s0002, Bostr.14018s0001, Bostr.14216s0002, Bostr.14419s0012, Bostr.14419s0020, Bostr.14419s0023, Bostr.14419s0024, Bostr.14419s0057, Bostr.14419s0078, Bostr.14477s0001, Bostr.14547s0005, Bostr.14547s0006, Bostr.14547s0023, Bostr.14547s0029, Bostr.1460s0010, Bostr.1460s0032, Bostr.1460s0040, Bostr.1460s0047, Bostr.1460s0049, Bostr.1460s0060, Bostr.1460s0077, Bostr.1460s0106, Bostr.1460s0121,
Bostr.1460s0157, Bostr.1460s0167, Bostr.1460s0177, Bostr.1460s0204, Bostr.1478s0001, Bostr.14881s0012, Bostr.15654s0010, Bostr.15654s0017, Bostr.15654s0018, Bostr.15654s0020, Bostr.15654s0044, Bostr.15654s0045, Bostr.15654s0070, Bostr.15654s0078, Bostr.15654s0096, Bostr.15697s0001, Bostr.15697s0008, Bostr.15697s0011, Bostr.15697s0046, Bostr.15697s0077, Bostr.15697s0078, Bostr.15697s0091, Bostr.15697s0102, Bostr.15697s0113, Bostr.15697s0127,
Bostr.15697s0264, Bostr.15697s0274, Bostr.15697s0293, Bostr.15697s0294, Bostr.15697s0306, Bostr.15697s0312, Bostr.15697s0347, Bostr.15697s0369, Bostr.15697s0418, Bostr.15697s0430, Bostr.15697s0437, Bostr.15697s0439, Bostr.15697s0440, Bostr.15697s0458, Bostr.15697s0474, Bostr.15774s0013, Bostr.15774s0052, Bostr.15774s0061, Bostr.15774s0117, Bostr.15774s0126, Bostr.15774s0162, Bostr.15774s0163, Bostr.15774s0183, Bostr.15774s0198, Bostr.15774s0202,
Bostr.15774s0205, Bostr.15774s0220, Bostr.15774s0230, Bostr.15774s0232, Bostr.15774s0239, Bostr.15774s0276, Bostr.15774s0303, Bostr.15774s0324, Bostr.15774s0329, Bostr.15774s0349, Bostr.1601s0004, Bostr.16335s0002, Bostr.16335s0007, Bostr.16335s0016, Bostr.16335s0026, Bostr.16335s0046, Bostr.16335s0055, Bostr.16335s0061, Bostr.16335s0062, Bostr.16335s0072, Bostr.16335s0081, Bostr.16457s0001, Bostr.16620s0001, Bostr.17053s0001, Bostr.17056s0001,
Bostr.17091s0001, Bostr.17584s0005, Bostr.17584s0008, Bostr.17586s0001, Bostr.1774s0040, Bostr.17775s0011, Bostr.17775s0022, Bostr.17775s0032, Bostr.18188s0001, Bostr.18308s0001, Bostr.18351s0003, Bostr.18351s0017, Bostr.18351s0033, Bostr.18351s0036, Bostr.18351s0043, Bostr.18351s0054, Bostr.18351s0055, Bostr.18351s0071, Bostr.18351s0109, Bostr.18351s0115, Bostr.18351s0117, Bostr.18351s0133, Bostr.18351s0162, Bostr.18351s0177, Bostr.18351s0213,
Bostr.18351s0221, Bostr.18351s0238, Bostr.18351s0257, Bostr.18351s0270, Bostr.18351s0302, Bostr.18351s0318, Bostr.18351s0319, Bostr.18351s0348, Bostr.18351s0362, Bostr.18351s0371, Bostr.18351s0382, Bostr.18351s0386, Bostr.18351s0387, Bostr.18351s0389, Bostr.18351s0391, Bostr.18351s0402, Bostr.18351s0406, Bostr.18351s0407, Bostr.18351s0411, Bostr.18351s0416, Bostr.18351s0437, Bostr.18473s0055, Bostr.18473s0075, Bostr.18473s0118, Bostr.18473s0127,
Bostr.18473s0138, Bostr.18473s0141, Bostr.18473s0158, Bostr.18473s0206, Bostr.18473s0210, Bostr.18473s0217, Bostr.18473s0219, Bostr.18473s0231, Bostr.18473s0232, Bostr.18473s0238, Bostr.18473s0249, Bostr.18473s0258, Bostr.18473s0271, Bostr.18473s0295, Bostr.18473s0317, Bostr.18473s0320, Bostr.18473s0332, Bostr.18473s0334, Bostr.18473s0352, Bostr.18473s0358, Bostr.18473s0380, Bostr.18473s0383, Bostr.18606s0001, Bostr.18975s0001, Bostr.19046s0019,
Bostr.19046s0076, Bostr.19236s0001, Bostr.19272s0002, Bostr.19424s0006, Bostr.19424s0012, Bostr.19424s0043, Bostr.19424s0074, Bostr.19424s0095, Bostr.19424s0115, Bostr.19424s0124, Bostr.19424s0127, Bostr.19424s0163, Bostr.19424s0168, Bostr.19424s0187, Bostr.19424s0201, Bostr.19424s0214, Bostr.19424s0219, Bostr.19424s0220, Bostr.19424s0223, Bostr.19424s0224, Bostr.19424s0243, Bostr.19424s0258, Bostr.19424s0273, Bostr.19424s0289, Bostr.19424s0302,
Bostr.19424s0306, Bostr.19424s0311, Bostr.19424s0356, Bostr.19424s0364, Bostr.19424s0414, Bostr.19424s0424, Bostr.19424s0446, Bostr.19424s0450, Bostr.19424s0454, Bostr.19424s0466, Bostr.19424s0467, Bostr.19424s0471, Bostr.19424s0486, Bostr.19424s0491, Bostr.19424s0517, Bostr.19424s0527, Bostr.19424s0542, Bostr.19424s0544, Bostr.19424s0563, Bostr.19424s0581, Bostr.19424s0612, Bostr.19424s0632, Bostr.19424s0653, Bostr.19424s0658, Bostr.19424s0677,
Bostr.19424s0696, Bostr.19424s0697, Bostr.19424s0775, Bostr.19424s0776, Bostr.19424s0796, Bostr.19424s0828, Bostr.19424s0833, Bostr.19424s0853, Bostr.19424s0863, Bostr.19424s0880, Bostr.19424s0881, Bostr.19424s0932, Bostr.19424s0953, Bostr.19424s0969, Bostr.19424s1017, Bostr.19424s1035, Bostr.19424s1058, Bostr.19424s1066, Bostr.19424s1079, Bostr.19424s1088, Bostr.19424s1092, Bostr.19424s1097, Bostr.19424s1127, Bostr.19424s1138, Bostr.19427s0005,
Bostr.19427s0022, Bostr.20055s0009, Bostr.20055s0010, Bostr.20055s0020, Bostr.20055s0033, Bostr.20055s0046, Bostr.20055s0053, Bostr.20055s0066, Bostr.20055s0073, Bostr.20055s0090, Bostr.20055s0095, Bostr.20129s0004, Bostr.20129s0012, Bostr.20129s0041, Bostr.20129s0066, Bostr.20129s0123, Bostr.20129s0127, Bostr.20129s0153, Bostr.20129s0154, Bostr.20129s0164, Bostr.20129s0169, Bostr.20129s0222, Bostr.20129s0243, Bostr.20129s0252, Bostr.20129s0267,
Bostr.20129s0275, Bostr.20129s0290, Bostr.20129s0297, Bostr.20129s0350, Bostr.20129s0355, Bostr.20129s0433, Bostr.20129s0455, Bostr.20129s0459, Bostr.20129s0481, Bostr.20129s0482, Bostr.20129s0512, Bostr.20129s0514, Bostr.20129s0529, Bostr.20129s0534, Bostr.20129s0535, Bostr.20217s0001, Bostr.2021s0003, Bostr.2021s0014, Bostr.2021s0039, Bostr.2021s0065, Bostr.2021s0066, Bostr.2021s0092, Bostr.2021s0116, Bostr.2021s0127, Bostr.20310s0001,
Bostr.20332s0005, Bostr.20471s0001, Bostr.20505s0002, Bostr.20505s0030, Bostr.20505s0039, Bostr.20505s0052, Bostr.20505s0085, Bostr.20505s0088, Bostr.20505s0092, Bostr.20505s0094, Bostr.20505s0101, Bostr.20505s0159, Bostr.20505s0172, Bostr.20505s0175, Bostr.20903s0026, Bostr.20903s0028, Bostr.20903s0029, Bostr.20903s0056, Bostr.20903s0059, Bostr.20903s0074, Bostr.20903s0083, Bostr.20910s0012, Bostr.20910s0016, Bostr.21132s0009, Bostr.21132s0013,
Bostr.21132s0017, Bostr.2128s0008, Bostr.2128s0038, Bostr.2128s0047, Bostr.2128s0056, Bostr.2128s0061, Bostr.2128s0069, Bostr.2128s0078, Bostr.2128s0081, Bostr.2128s0104, Bostr.2128s0139, Bostr.2128s0154, Bostr.2128s0167, Bostr.2128s0174, Bostr.21515s0001, Bostr.21524s0002, Bostr.21554s0001, Bostr.21554s0005, Bostr.21554s0009, Bostr.21554s0013, Bostr.21554s0017, Bostr.21554s0018, Bostr.21734s0001, Bostr.2179s0001, Bostr.21807s0001,
Bostr.21942s0010, Bostr.2199s0010, Bostr.2199s0025, Bostr.2199s0045, Bostr.2199s0056, Bostr.22000s0001, Bostr.22157s0057, Bostr.22157s0062, Bostr.22157s0063, Bostr.22157s0068, Bostr.22157s0109, Bostr.22157s0110, Bostr.22157s0117, Bostr.22157s0134, Bostr.22157s0142, Bostr.22157s0147, Bostr.22252s0024, Bostr.22252s0068, Bostr.22252s0071, Bostr.22252s0086, Bostr.22252s0095, Bostr.22252s0096, Bostr.22252s0118, Bostr.22252s0154, Bostr.22252s0170,
Bostr.22252s0184, Bostr.22252s0198, Bostr.22252s0211, Bostr.22252s0217, Bostr.22252s0218, Bostr.22252s0224, Bostr.22252s0238, Bostr.22252s0243, Bostr.22252s0253, Bostr.22252s0260, Bostr.22252s0280, Bostr.22252s0284, Bostr.22252s0295, Bostr.22252s0322, Bostr.22252s0346, Bostr.22252s0347, Bostr.22252s0375, Bostr.22598s0003, Bostr.22772s0001, Bostr.23140s0001, Bostr.23172s0001, Bostr.23794s0012, Bostr.23794s0016, Bostr.23794s0036, Bostr.23794s0072,
Bostr.23794s0078, Bostr.23794s0095, Bostr.23794s0096, Bostr.23794s0098, Bostr.23794s0099, Bostr.23794s0145, Bostr.23794s0147, Bostr.23794s0152, Bostr.23794s0160, Bostr.23794s0161, Bostr.23794s0176, Bostr.23794s0217, Bostr.23794s0221, Bostr.23794s0228, Bostr.23794s0252, Bostr.23794s0253, Bostr.23794s0263, Bostr.23794s0278, Bostr.23794s0293, Bostr.23794s0319, Bostr.23794s0331, Bostr.23794s0337, Bostr.23794s0357, Bostr.23794s0360, Bostr.23794s0372,
Bostr.23794s0393, Bostr.23794s0399, Bostr.23794s0405, Bostr.23794s0451, Bostr.23794s0465, Bostr.23794s0499, Bostr.23794s0526, Bostr.23794s0528, Bostr.23794s0574, Bostr.23794s0583, Bostr.23794s0621, Bostr.23794s0626, Bostr.23794s0627, Bostr.23794s0652, Bostr.23794s0671, Bostr.23794s0675, Bostr.23794s0718, Bostr.23794s0730, Bostr.23794s0739, Bostr.23794s0747, Bostr.23794s0758, Bostr.23794s0773, Bostr.23794s0774, Bostr.23794s0787, Bostr.23794s0804,
Bostr.23794s0811, Bostr.23794s0824, Bostr.23794s0828, Bostr.23794s0841, Bostr.23794s0871, Bostr.2392s0012, Bostr.2392s0015, Bostr.2392s0033, Bostr.2392s0055, Bostr.24145s0001, Bostr.24399s0010, Bostr.24399s0021, Bostr.24399s0026, Bostr.24399s0041, Bostr.24399s0043, Bostr.24399s0061, Bostr.24513s0014, Bostr.24513s0024, Bostr.24513s0025, Bostr.24513s0037, Bostr.24513s0044, Bostr.24513s0063, Bostr.24513s0068, Bostr.24513s0086, Bostr.24513s0088,
Bostr.24513s0094, Bostr.24513s0113, Bostr.24513s0148, Bostr.24513s0163, Bostr.24513s0164, Bostr.24513s0165, Bostr.24513s0169, Bostr.24513s0176, Bostr.24513s0220, Bostr.24976s0001, Bostr.25004s0001, Bostr.25004s0002, Bostr.25213s0001, Bostr.25219s0015, Bostr.25219s0045, Bostr.25219s0061, Bostr.25219s0062, Bostr.25219s0065, Bostr.25219s0089, Bostr.25219s0118, Bostr.25219s0126, Bostr.25219s0129, Bostr.25219s0142, Bostr.25219s0146, Bostr.25219s0157
